RNA biosynthesis > transcriptional regulation > AP2/ERF  transcription factor superfamily > transcription factor (AP2-RAV)
Daucus carota, MapMan bin assignment (PLAZA 5.0)

Identifier: 15.5.7.5
Parent bin: RNA biosynthesis > transcriptional regulation > AP2/ERF  transcription factor superfamily

Genes assigned to this bin (4):
- DCAR_007228
- DCAR_014815
- DCAR_023683
- DCAR_030078
